One subsystem of AGORA2 Enterobacter mori LMG 25706, a genome-scale metabolic model of Enterobacter mori LMG 25706, version 2.01: 11 reactions and 5 genes.

1. Cobinamide adenyltransferase, EC 2.5.1.17
   ATP + Cobinamide + proton <-> Adenosyl cobinamide + triphosphate(5-)  (cytosol)
   Genes: ENTMO_RS0113585

2. Adenosyl cobinamide kinase, EC 2.7.1.156
   Adenosyl cobinamide + ATP -> Adenosyl cobinamide phosphate + ADP + proton  (cytosol)

3. Adenosyl cobinamide phosphate guanyltransferase, EC 2.7.1.156
   Adenosyl cobinamide phosphate + GTP + proton -> Adenosine-GDP-cobinamide + Diphosphate  (cytosol)

4. Adenosylcobalamin 5-phosphate synthase, EC 3.1.3.73
   Adenosine-GDP-cobinamide + N1-(alpha-D-ribosyl)-5,6-dimethylbenzimidazole -> Adenosylcobalamin + GMP + proton  (cytosol)

5. Oxygen Independent coproporphyrinogen-III oxidase, EC 1.3.99.22
   2 S-Adenosyl-L-methionine + Coproporphyrinogen III -> 2 Carbon dioxide + 2 5-Deoxyadenosine + 2 L-methionine + Protoporphyrinogen IX  (cytosol)
   Genes: ENTMO_RS0123140

6. protoporphyrinogen oxidase (anaerobic), EC 1.3.3.4
   3 Fumarate + Protoporphyrinogen IX -> Protoporphyrin + 3 Succinate  (cytosol)
   Genes: ENTMO_RS0123085

7. cob(I)yrinic acid a,c-diamide adenosyltransferase, EC 2.5.1.17
   ATP + Cob(I)yrinate a,c diamide + proton -> Adenosyl cobyrinate diamide + triphosphate(5-)  (cytosol)
   Genes: ENTMO_RS0113585

8. alpha-ribazole 5-phosphate phosphatase, EC 3.1.3.-
   N1-(5-Phospho-alpha-D-ribosyl)-5,6-dimethylbenzimidazole + Water -> hydrogenphosphate + N1-(alpha-D-ribosyl)-5,6-dimethylbenzimidazole  (cytosol)

9. sirohydrochlorin ferrochelatase, EC 2.1.1.107, 1.3.1.76, 4.99.1.4
   Fe2+ + sirohydrochlorin -> 3 proton + Siroheme  (cytosol)
   Genes: ENTMO_RS0122140 or ENTMO_RS0119215

10. S adenosyl L methionine uroporphyrinogen III C methyltransferase
   S-Adenosyl-L-methionine + Uroporphyrinogen III <-> S-Adenosyl-L-homocysteine + proton + Precorrin 1  (cytosol)
   Genes: ENTMO_RS0119215 or ENTMO_RS0122140

11. S adenosyl L methionine precorrin 1 C methyltransferase
   S-Adenosyl-L-methionine + Precorrin 1 <-> S-Adenosyl-L-homocysteine + dihydrosirohydrochlorin  (cytosol)
   Genes: ENTMO_RS0122140 or ENTMO_RS0119215

Genes: ENTMO_RS0113585, ENTMO_RS0123140, ENTMO_RS0122140, ENTMO_RS0119215, ENTMO_RS0123085

Subsystem: Vitamin B12 metabolism